AGORA2 Dialister micraerophilus DSM 19965: Glycerophospholipid metabolism
Organism: Dialister micraerophilus DSM 19965
92 reactions and 9 genes.

- S-Adenosyl-L-homocysteine + Water -> Adenine + S-Ribosyl-L-homocysteine in the cytosol. S-adenosylhomocysteine nucleosidase (EC 3.2.2.9), no gene assigned.
- 14-methyl-hexa-decanoyl-ACP + Coenzyme A <-> acyl carrier protein + fa12coa,Anteiso-C17:0 CoA Anteisoheptadecanoyl-CoA in the cytosol. 14-methyl-hexa-decanoyl-ACP[acyl-carrier-protein] transferase (EC 2.3.1.180), encoded by HMPREF9083_RS01705.
- 2-methylbutanoyl-CoA(4-) + acyl carrier protein <-> 2-methylbutanoyl-ACP,2-methylbutyryl-ACP + Coenzyme A in the cytosol. 2-methylbutanoyl-CoA[acyl-carrier-protein] transferase (EC 2.3.1.180), encoded by HMPREF9083_RS01705.
- 12-methyl-tetra-decanoyl-ACP + Coenzyme A <-> acyl carrier protein + fa4coa,Anteiso-C15:0 CoA Anteisopentadecanoyl-CoA in the cytosol. 12-methyl-tetra-decanoyl-ACP[acyl-carrier-protein] transferase (EC 2.3.1.180), encoded by HMPREF9083_RS01705.
- acyl carrier protein + isobutyryl-CoA(4-) <-> 2-methylpropionyl-ACP,isobutyryl-ACP + Coenzyme A in the cytosol. 2-methylpropionyl-CoA[acyl-carrier-protein] transferase (EC 2.3.1.180), encoded by HMPREF9083_RS01705.
- 14-methyl-pentadecanoyl-ACP + Coenzyme A <-> acyl carrier protein + fa6coa,Iso-C16:0 CoA Isohexadecanoyl-CoA in the cytosol. 14-methyl-pentadecanoyl-ACP[acyl-carrier-protein] transferase (EC 2.3.1.180), encoded by HMPREF9083_RS01705.
- 15-methyl-hexa-decanoyl-ACP + Coenzyme A <-> acyl carrier protein + fa11coa, Iso-C17:0 CoA Isoheptadecanoyl-CoA in the cytosol. 15-methyl-hexa-decanoyl-ACP[acyl-carrier-protein] transferase (EC 2.3.1.180), encoded by HMPREF9083_RS01705.
- 13-methyl-tetra-decanoyl-ACP + Coenzyme A <-> acyl carrier protein + fa3coa,Iso-C15:0 CoA Isopentadecanoyl-CoA in the cytosol. 13-methyl-tetra-decanoyl-ACP[acyl-carrier-protein] transferase (EC 2.3.1.180), encoded by HMPREF9083_RS01705.
- 12-methyl-tridecanoyl-ACP + Coenzyme A <-> acyl carrier protein + fa1coa,Iso-C14:0 CoA Isotetradecanoyl-CoA in the cytosol. 12-methyl-tridecanoyl-ACP[acyl-carrier-protein] transferase (EC 2.3.1.180), encoded by HMPREF9083_RS01705.
- acyl carrier protein + Isovaleryl-CoA <-> 3-methylbutanoyl-ACP,isovaleryl-ACP + Coenzyme A in the cytosol. 3-methylbutanoyl-CoA[acyl-carrier-protein] transferase (EC 2.3.1.180), encoded by HMPREF9083_RS01705.
- Coenzyme A + Palmitoyl-ACP (n-C16:0ACP) <-> acyl carrier protein + Palmitoyl-CoA (n-C16:0CoA) in the cytosol. hexadecanoyl-ACP[acyl-carrier-protein] transferase (EC 2.3.1.180), encoded by HMPREF9083_RS01705.
- Coenzyme A + Octadecanoyl-ACP (n-C18:0ACP) <-> acyl carrier protein + Stearoyl-CoA (n-C18:0CoA) in the cytosol. stearyl-ACP[acyl-carrier-protein] transferase (EC 2.3.1.180), encoded by HMPREF9083_RS01705.
- Coenzyme A + Myristoyl-ACP (n-C14:0ACP) <-> acyl carrier protein + Tetradecanoyl-CoA (n-C14:0CoA) in the cytosol. tetradecanoyl-ACP[acyl-carrier-protein] transferase (EC 2.3.1.180), encoded by HMPREF9083_RS01705.
- 1-tetradecanoyl-sn-glycerol 3-phosphate + Tetradecanoyl-CoA (n-C14:0CoA) -> Coenzyme A + 1,2-ditetradecanoyl-sn-glycerol 3-phosphate in the cytosol. myristoyl-1-acylglycerol-3-phosphate O-acyltransferase (EC 2.3.1.51), encoded by HMPREF9083_RS01835.
- CTP + proton + 1,2-ditetradecanoyl-sn-glycerol 3-phosphate -> CDP-1,2-ditetradecanoylglycerol + Diphosphate in the cytosol. CDP-diacylglycerol synthetase (n-C14:0) (EC 2.7.7.41), encoded by HMPREF9083_RS00220.
- CDP-1,2-ditetradecanoylglycerol + L-serine -> CMP + proton + phosphatidylserine (ditetradecanoyl, n-C14:0) in the cytosol. Phosphatidylserine syntase (n-C14:0) (EC 2.7.8.8), encoded by HMPREF9083_RS01565.
- proton + phosphatidylserine (ditetradecanoyl, n-C14:0) -> Carbon dioxide + phosphatidylethanolamine (ditetradecanoyl, n-C14:0) in the cytosol. Phosphatidylserine decarboxylase (n-C14:0) (EC 4.1.1.65), encoded by HMPREF9083_RS01570.
- 1-octadecanoyl-sn-glycerol 3-phosphate + Stearoyl-CoA (n-C18:0CoA) -> Coenzyme A + 1,2-dioctadecanoyl-sn-glycerol 3-phosphate in the cytosol. stearoyl-1-acylglycerol-3-phosphate O-acyltransferase (EC 2.3.1.51), encoded by HMPREF9083_RS01835.
- proton + 1,2-dioctadecanoyl-sn-glycerol 3-phosphate + Phosphatidylglycerol (dioctadecanoyl, n-C18:0) -> cardiolipin (tetraoctadecanoyl, n-C18:0) + Water in the cytosol. cardiolipin hydrolase periplasm n C18 0, no gene assigned.
- 2 Phosphatidylglycerol (dioctadecanoyl, n-C18:0) <-> cardiolipin (tetraoctadecanoyl, n-C18:0) + Glycerol in the cytosol. stearoyl-cardiolipin synthase (EC 2.7.8.-), no gene assigned.
- 2 Phosphatidylglycerol (14-methyl-hexadecanoyl, anteiso-C17) <-> cardiolipin (14-methyl-hexadecanoyl, anteiso-C17) + Glycerol in the cytosol. anteisoheptadecanoyl-cardiolipin synthase (EC 2.7.8.-), no gene assigned.
- 2 Phosphatidylglycerol (15-methyl-hexadecanoyl, iso-C17) <-> cardiolipin (15-methyl-hexadecanoyl, iso-C17) + Glycerol in the cytosol. isoheptadecanoyl-cardiolipin synthase (EC 2.7.8.-), no gene assigned.
- CTP + proton + 1,2-dioctadecanoyl-sn-glycerol 3-phosphate -> CDP-1,2-dioctadecanoylglycerol + Diphosphate in the cytosol. CDP-diacylglycerol synthetase (n-C18:0) (EC 2.7.7.41), encoded by HMPREF9083_RS00220.
- CDP-1,2-dioctadecanoylglycerol + L-serine -> CMP + proton + phosphatidylserine (dioctadecanoyl, n-C18:0) in the cytosol. Phosphatidylserine syntase (n-C18:0) (EC 2.7.8.8), encoded by HMPREF9083_RS01565.
- proton + phosphatidylserine (dioctadecanoyl, n-C18:0) -> Carbon dioxide + phosphatidylethanolamine (dioctadecanoyl, n-C18:0) in the cytosol. Phosphatidylserine decarboxylase (n-C18:0) (EC 4.1.1.65), encoded by HMPREF9083_RS01570.
- 1-hexadecanoyl-sn-glycerol 3-phosphate + Palmitoyl-CoA (n-C16:0CoA) -> Coenzyme A + 1,2-dihexadecanoyl-sn-glycerol 3-phosphate in the cytosol. palmitoyl-1-acylglycerol-3-phosphate O-acyltransferase (EC 2.3.1.51), encoded by HMPREF9083_RS01835.
- CTP + proton + 1,2-dihexadecanoyl-sn-glycerol 3-phosphate -> CDP-1,2-dihexadecanoylglycerol + Diphosphate in the cytosol. CDP-diacylglycerol synthetase (n-C16:0) (EC 2.7.7.41), encoded by HMPREF9083_RS00220.
- CDP-1,2-dihexadecanoylglycerol + L-serine -> CMP + proton + phosphatidylserine (dihexadecanoyl, n-C16:0) in the cytosol. Phosphatidylserine syntase (n-C16:0) (EC 2.7.8.8), encoded by HMPREF9083_RS01565.
- proton + phosphatidylserine (dihexadecanoyl, n-C16:0) -> Carbon dioxide + phosphatidylethanolamine (dihexadecanoyl, n-C16:0) in the cytosol. Phosphatidylserine decarboxylase (n-C16:0) (EC 4.1.1.65), encoded by HMPREF9083_RS01570.
- 1-isotetradecanoyl-sn-glycerol 3-phosphate (12-methyl-tridecanoyl, iso-C14) + fa1coa,Iso-C14:0 CoA Isotetradecanoyl-CoA -> Coenzyme A + proton + 1,2-diisotetradecanoyl-sn-glycerol 3-phosphate (12-methyl-tridecanoyl, iso-C14) in the cytosol. isotetradecanoyl-1-acylglycerol-3-phosphate O-acyltransferase (EC 2.3.1.51), encoded by HMPREF9083_RS01835.
- CTP + proton + 1,2-diisotetradecanoyl-sn-glycerol 3-phosphate (12-methyl-tridecanoyl, iso-C14) -> CDP-1,2-diisotetradecanoylglycerol (12-methyl-tridecanoyl, iso-C14) + Diphosphate in the cytosol. isotetradecanoyl-phosphatidate cytidylyltransferase (EC 2.7.7.41), encoded by HMPREF9083_RS00220.
- CDP-1,2-diisotetradecanoylglycerol (12-methyl-tridecanoyl, iso-C14) + L-serine -> CMP + proton + Phosphatidylserine (12-methyl-tridecanoyl, iso-C14) in the cytosol. isotetradecanoyl-CDPdiacylglycerol-serine O-phosphatidyltransferase (EC 2.7.8.8), encoded by HMPREF9083_RS01565.
- proton + Phosphatidylserine (12-methyl-tridecanoyl, iso-C14) -> Carbon dioxide + Phosphatidylethanolamine (12-methyl-tridecanoyl, iso-C14) in the cytosol. isotetradecanoyl-phosphatidylserine decarboxylase (EC 4.1.1.65), encoded by HMPREF9083_RS01570.
- Glycerol 3-phosphate + proton + fa1coa,Iso-C14:0 CoA Isotetradecanoyl-CoA -> 1-isotetradecanoyl-sn-glycerol 3-phosphate (12-methyl-tridecanoyl, iso-C14) + Coenzyme A in the cytosol. isotetradecanoyl-glycerol-3-phosphate O-acyltransferase (EC 2.3.1.15), encoded by HMPREF9083_RS01715 and HMPREF9083_RS01820.
- 1-isopentadecanoyl-sn-glycerol 3-phosphate (13-methyl-tetradecanoyl, iso-C15) + fa3coa,Iso-C15:0 CoA Isopentadecanoyl-CoA -> Coenzyme A + proton + 1,2-diisopentadecanoyl-sn-glycerol 3-phosphate (13-methyl-tetradecanoyl, iso-C15) in the cytosol. isopentadecanoyl-1-acylglycerol-3-phosphate O-acyltransferase (EC 2.3.1.51), encoded by HMPREF9083_RS01835.
- CTP + proton + 1,2-diisopentadecanoyl-sn-glycerol 3-phosphate (13-methyl-tetradecanoyl, iso-C15) -> CDP-1,2-diisopentadecanoylglycerol (13-methyl-tetradecanoyl, iso-C15) + Diphosphate in the cytosol. isopentadecanoyl-phosphatidate cytidylyltransferase (EC 2.7.7.41), encoded by HMPREF9083_RS00220.
- CDP-1,2-diisopentadecanoylglycerol (13-methyl-tetradecanoyl, iso-C15) + L-serine -> CMP + proton + Phosphatidylserine (13-methyl-tetradecanoyl, iso-C15) in the cytosol. isopentadecanoyl-CDPdiacylglycerol-serine O-phosphatidyltransferase (EC 2.7.8.8), encoded by HMPREF9083_RS01565.
- proton + Phosphatidylserine (13-methyl-tetradecanoyl, iso-C15) -> Carbon dioxide + Phosphatidylethanolamine (13-methyl-tetradecanoyl, iso-C15) in the cytosol. isopentadecanoyl-phosphatidylserine decarboxylase (EC 4.1.1.65), encoded by HMPREF9083_RS01570.
- Glycerol 3-phosphate + proton + fa3coa,Iso-C15:0 CoA Isopentadecanoyl-CoA -> 1-isopentadecanoyl-sn-glycerol 3-phosphate (13-methyl-tetradecanoyl, iso-C15) + Coenzyme A in the cytosol. isopentadecanoyl-glycerol-3-phosphate O-acyltransferase (EC 2.3.1.15), encoded by HMPREF9083_RS01715 and HMPREF9083_RS01820.
- 1-isoheptadecanoyl-sn-glycerol 3-phosphate (15-methyl-hexadecanoyl, iso-C17) + fa11coa, Iso-C17:0 CoA Isoheptadecanoyl-CoA -> Coenzyme A + 1,2-diisoheptadecanoyl-sn-glycerol 3-phosphate (15-methyl-hexadecanoyl, iso-C17) in the cytosol. isoheptadecanoyl-1-acylglycerol-3-phosphate O-acyltransferase (EC 2.3.1.51), encoded by HMPREF9083_RS01835.
- CTP + proton + 1,2-diisoheptadecanoyl-sn-glycerol 3-phosphate (15-methyl-hexadecanoyl, iso-C17) -> CDP-1,2-diisoheptadecanoylglycerol (15-methyl-hexadecanoyl, iso-C17) + Diphosphate in the cytosol. isoheptadecanoyl-phosphatidate cytidylyltransferase (EC 2.7.7.41), encoded by HMPREF9083_RS00220.
- CDP-1,2-diisoheptadecanoylglycerol (15-methyl-hexadecanoyl, iso-C17) + Glycerol 3-phosphate -> CMP + proton + Phosphatidylglycerophosphate (15-methyl-hexadecanoyl, iso-C17) in the cytosol. isoheptadecanoyl-CDPdiacylglycerolsn-glycerol-3-phosphate 3-phosphatidyltransferase (EC 2.7.8.5), no gene assigned.
- Water + Phosphatidylglycerophosphate (15-methyl-hexadecanoyl, iso-C17) -> Phosphatidylglycerol (15-methyl-hexadecanoyl, iso-C17) + hydrogenphosphate in the cytosol. isoheptadecanoyl-Phosphatidylglycerophosphate phosphohydrolase (EC 3.1.3.27), no gene assigned.
- CDP-1,2-diisoheptadecanoylglycerol (15-methyl-hexadecanoyl, iso-C17) + L-serine -> CMP + proton + Phosphatidylserine (15-methyl-hexadecanoyl, iso-C17) in the cytosol. isoheptadecanoyl-CDPdiacylglycerol-serine O-phosphatidyltransferase (EC 2.7.8.8), encoded by HMPREF9083_RS01565.
- proton + Phosphatidylserine (15-methyl-hexadecanoyl, iso-C17) -> Carbon dioxide + Phosphatidylethanolamine (15-methyl-hexadecanoyl, iso-C17) in the cytosol. isoheptadecanoyl-phosphatidylserine decarboxylase (EC 4.1.1.65), encoded by HMPREF9083_RS01570.
- Glycerol 3-phosphate + fa11coa, Iso-C17:0 CoA Isoheptadecanoyl-CoA -> 1-isoheptadecanoyl-sn-glycerol 3-phosphate (15-methyl-hexadecanoyl, iso-C17) + Coenzyme A in the cytosol. isoheptadecanoyl-glycerol-3-phosphate O-acyltransferase (EC 2.3.1.15), encoded by HMPREF9083_RS01715 and HMPREF9083_RS01820.
- 1-isohexadecanoyl-sn-glycerol 3-phosphate (14-methyl-pentadecanoyl, iso-C16) + fa6coa,Iso-C16:0 CoA Isohexadecanoyl-CoA -> Coenzyme A + proton + 1,2-diisohexadecanoyl-sn-glycerol 3-phosphate (14-methyl-pentadecanoyl, iso-C16) in the cytosol. isohexadecanoyl-1-acylglycerol-3-phosphate O-acyltransferase (EC 2.3.1.51), encoded by HMPREF9083_RS01835.
- CTP + proton + 1,2-diisohexadecanoyl-sn-glycerol 3-phosphate (14-methyl-pentadecanoyl, iso-C16) -> CDP-1,2-diisohexadecanoylglycerol (14-methyl-pentadecanoyl, iso-C16) + Diphosphate in the cytosol. isohexadecanoyl-phosphatidate cytidylyltransferase (EC 2.7.7.41), encoded by HMPREF9083_RS00220.
- CDP-1,2-diisohexadecanoylglycerol (14-methyl-pentadecanoyl, iso-C16) + L-serine -> CMP + proton + Phosphatidylserine (14-methyl-pentadecanoyl, iso-C16) in the cytosol. isohexadecanoyl-CDPdiacylglycerol-serine O-phosphatidyltransferase (EC 2.7.8.8), encoded by HMPREF9083_RS01565.
- proton + Phosphatidylserine (14-methyl-pentadecanoyl, iso-C16) -> Carbon dioxide + Phosphatidylethanolamine (14-methyl-pentadecanoyl, iso-C16) in the cytosol. isohexadecanoyl-phosphatidylserine decarboxylase (EC 4.1.1.65), encoded by HMPREF9083_RS01570.
- Glycerol 3-phosphate + proton + fa6coa,Iso-C16:0 CoA Isohexadecanoyl-CoA -> 1-isohexadecanoyl-sn-glycerol 3-phosphate (14-methyl-pentadecanoyl, iso-C16) + Coenzyme A in the cytosol. isohexadecanoyl-glycerol-3-phosphate O-acyltransferase (EC 2.3.1.15), encoded by HMPREF9083_RS01820 and HMPREF9083_RS01715.
- 1-anteisopentadecanoyl-sn-glycerol 3-phosphate (12-methyl-tetradecanoyl, anteiso-C15) + fa4coa,Anteiso-C15:0 CoA Anteisopentadecanoyl-CoA -> Coenzyme A + proton + 1,2-dianteisopentadecanoyl-sn-glycerol 3-phosphate (12-methyl-tetradecanoyl, anteiso-C15) in the cytosol. anteisopentadecanoyl-1-acylglycerol-3-phosphate O-acyltransferase (EC 2.3.1.51), encoded by HMPREF9083_RS01835.
- CTP + proton + 1,2-dianteisopentadecanoyl-sn-glycerol 3-phosphate (12-methyl-tetradecanoyl, anteiso-C15) -> CDP-1,2-dianteisopentadecanoylglycerol (12-methyl-tetradecanoyl, anteiso-C15) + Diphosphate in the cytosol. anteisopentadecanoyl-phosphatidate cytidylyltransferase (EC 2.7.7.41), encoded by HMPREF9083_RS00220.
- CDP-1,2-dianteisopentadecanoylglycerol (12-methyl-tetradecanoyl, anteiso-C15) + L-serine -> CMP + proton + Phosphatidylserine (12-methyl-tetradecanoyl, anteiso-C15) in the cytosol. anteisopentadecanoyl-CDPdiacylglycerol-serine O-phosphatidyltransferase (EC 2.7.8.8), encoded by HMPREF9083_RS01565.
- proton + Phosphatidylserine (12-methyl-tetradecanoyl, anteiso-C15) -> Carbon dioxide + Phosphatidylethanolamine (12-methyl-tetradecanoyl, anteiso-C15) in the cytosol. anteisopentadecanoyl-phosphatidylserine decarboxylase (EC 4.1.1.65), encoded by HMPREF9083_RS01570.
- fa4coa,Anteiso-C15:0 CoA Anteisopentadecanoyl-CoA + Glycerol 3-phosphate + proton -> 1-anteisopentadecanoyl-sn-glycerol 3-phosphate (12-methyl-tetradecanoyl, anteiso-C15) + Coenzyme A in the cytosol. anteisopentadecanoyl-glycerol-3-phosphate O-acyltransferase (EC 2.3.1.15), encoded by HMPREF9083_RS01820 and HMPREF9083_RS01715.
- 1-anteisoheptadecanoyl-sn-glycerol 3-phosphate (14-methyl-hexadecanoyl, anteiso-C17) + fa12coa,Anteiso-C17:0 CoA Anteisoheptadecanoyl-CoA -> Coenzyme A + 1,2-dianteisoheptadecanoyl-sn-glycerol 3-phosphate (14-methyl-hexadecanoyl, anteiso-C17) in the cytosol. anteisoheptadecanoyl-1-acylglycerol-3-phosphate O-acyltransferase (EC 2.3.1.51), encoded by HMPREF9083_RS01835.
- CTP + proton + 1,2-dianteisoheptadecanoyl-sn-glycerol 3-phosphate (14-methyl-hexadecanoyl, anteiso-C17) -> CDP-1,2-dianteisoheptadecanoylglycerol (14-methyl-hexadecanoyl, anteiso-C17) + Diphosphate in the cytosol. anteisoheptadecanoyl-phosphatidate cytidylyltransferase (EC 2.7.7.41), encoded by HMPREF9083_RS00220.
- CDP-1,2-dianteisoheptadecanoylglycerol (14-methyl-hexadecanoyl, anteiso-C17) + Glycerol 3-phosphate -> CMP + proton + Phosphatidylglycerophosphate (14-methyl-hexadecanoyl, anteiso-C17) in the cytosol. anteisoheptadecanoyl-CDPdiacylglycerolsn-glycerol-3-phosphate 3-phosphatidyltransferase (EC 2.7.8.5), no gene assigned.
- Water + Phosphatidylglycerophosphate (14-methyl-hexadecanoyl, anteiso-C17) -> Phosphatidylglycerol (14-methyl-hexadecanoyl, anteiso-C17) + hydrogenphosphate in the cytosol. anteisoheptadecanoyl-Phosphatidylglycerophosphate phosphohydrolase (EC 3.1.3.27), no gene assigned.
- CDP-1,2-dianteisoheptadecanoylglycerol (14-methyl-hexadecanoyl, anteiso-C17) + L-serine -> CMP + proton + Phosphatidylserine (14-methyl-hexadecanoyl, anteiso-C17) in the cytosol. anteisoheptadecanoyl-CDPdiacylglycerol-serine O-phosphatidyltransferase (EC 2.7.8.8), encoded by HMPREF9083_RS01565.
- proton + Phosphatidylserine (14-methyl-hexadecanoyl, anteiso-C17) -> Carbon dioxide + Phosphatidylethanolamine (14-methyl-hexadecanoyl, anteiso-C17) in the cytosol. anteisoheptadecanoyl-phosphatidylserine decarboxylase (EC 4.1.1.65), encoded by HMPREF9083_RS01570.
- fa12coa,Anteiso-C17:0 CoA Anteisoheptadecanoyl-CoA + Glycerol 3-phosphate -> 1-anteisoheptadecanoyl-sn-glycerol 3-phosphate (14-methyl-hexadecanoyl, anteiso-C17) + Coenzyme A in the cytosol. anteisoheptadecanoyl-glycerol-3-phosphate O-acyltransferase (EC 2.3.1.15), encoded by HMPREF9083_RS01715 and HMPREF9083_RS01820.
- Dodecanoyl-ACP (n-C12:0ACP) + Glycerol 3-phosphate -> 1-acyl-sn-glycerol 3-phosphate(2-) + acyl carrier protein in the cytosol. glycerol-3-phosphate acyltransferase (C12:0) (EC 2.3.1.15), encoded by HMPREF9083_RS01820 and HMPREF9083_RS01715.
- 1-acyl-sn-glycerol 3-phosphate(2-) + Dodecanoyl-ACP (n-C12:0ACP) -> acyl carrier protein + 1,2-didodecanoyl-sn-glycerol 3-phosphate in the cytosol. 1-tetradecanoyl-sn-glycerol 3-phosphate O-acyltransferase (n-C12:0) (EC 2.3.1.51), encoded by HMPREF9083_RS01835.
- CTP + proton + 1,2-didodecanoyl-sn-glycerol 3-phosphate -> CDP-1,2-didodecanoylglycerol + Diphosphate in the cytosol. CDP-diacylglycerol synthetase (n-C12:0) (EC 2.7.7.41), encoded by HMPREF9083_RS00220.
- CDP-1,2-didodecanoylglycerol + L-serine -> CMP + proton + phosphatidylserine (didodecanoyl, n-C12:0) in the cytosol. Phosphatidylserine syntase (n-C12:0) (EC 2.7.8.8), encoded by HMPREF9083_RS01565.
- proton + phosphatidylserine (didodecanoyl, n-C12:0) -> Carbon dioxide + phosphatidylethanolamine (didodecanoyl, n-C12:0) in the cytosol. Phosphatidylserine decarboxylase (n-C12:0) (EC 4.1.1.65), encoded by HMPREF9083_RS01570.
- Glycerol 3-phosphate + Myristoyl-ACP (n-C14:0ACP) -> 1-tetradecanoyl-sn-glycerol 3-phosphate + acyl carrier protein in the cytosol. glycerol-3-phosphate acyltransferase (C14:0) (EC 2.3.1.15), encoded by HMPREF9083_RS01715 and HMPREF9083_RS01820.
- 1-tetradecanoyl-sn-glycerol 3-phosphate + Myristoyl-ACP (n-C14:0ACP) -> acyl carrier protein + 1,2-ditetradecanoyl-sn-glycerol 3-phosphate in the cytosol. 1-tetradecanoyl-sn-glycerol 3-phosphate O-acyltransferase (n-C14:0) (EC 2.3.1.51), encoded by HMPREF9083_RS01835.
- Glycerol 3-phosphate + cis-tetradec-7-enoyl-[acyl-carrier protein] (n-C14:1) -> 1-tetradec-7-enoyl-sn-glycerol 3-phosphate + acyl carrier protein in the cytosol. glycerol-3-phosphate acyltransferase (C14:1) (EC 2.3.1.15), encoded by HMPREF9083_RS01820 and HMPREF9083_RS01715.
- 1-tetradec-7-enoyl-sn-glycerol 3-phosphate + cis-tetradec-7-enoyl-[acyl-carrier protein] (n-C14:1) -> acyl carrier protein + 1,2-ditetradec-7-enoyl-sn-glycerol 3-phosphate in the cytosol. 1-tetradec-7-enoyl-sn-glycerol 3-phosphate O-acyltransferase (n-C14:1) (EC 2.3.1.51), encoded by HMPREF9083_RS01835.
- CTP + proton + 1,2-ditetradec-7-enoyl-sn-glycerol 3-phosphate -> CDP-1,2-ditetradec-7-enoylglycerol + Diphosphate in the cytosol. CDP-diacylglycerol synthetase (n-C14:1) (EC 2.7.7.41), encoded by HMPREF9083_RS00220.
- CDP-1,2-ditetradec-7-enoylglycerol + L-serine -> CMP + proton + phosphatidylserine (ditetradec-7-enoyl, n-C14:1) in the cytosol. Phosphatidylserine syntase (n-C14:1) (EC 2.7.8.8), encoded by HMPREF9083_RS01565.
- proton + phosphatidylserine (ditetradec-7-enoyl, n-C14:1) -> Carbon dioxide + phosphatidylethanolamine (ditetradec-7-enoyl, n-C14:1) in the cytosol. Phosphatidylserine decarboxylase (n-C14:1) (EC 4.1.1.65), encoded by HMPREF9083_RS01570.
- Glycerol 3-phosphate + Palmitoyl-ACP (n-C16:0ACP) -> 1-hexadecanoyl-sn-glycerol 3-phosphate + acyl carrier protein in the cytosol. glycerol-3-phosphate acyltransferase (C16:0) (EC 2.3.1.15), encoded by HMPREF9083_RS01715 and HMPREF9083_RS01820.
- 1-hexadecanoyl-sn-glycerol 3-phosphate + Palmitoyl-ACP (n-C16:0ACP) -> acyl carrier protein + 1,2-dihexadecanoyl-sn-glycerol 3-phosphate in the cytosol. 1-hexadecanoyl-sn-glycerol 3-phosphate O-acyltransferase (n-C16:0) (EC 2.3.1.51), encoded by HMPREF9083_RS01835.
- Glycerol 3-phosphate + cis-hexadec-9-enoyl-[acyl-carrier protein] (n-C16:1) -> 1-hexadec-9-enoyl-sn-glycerol 3-phosphate + acyl carrier protein in the cytosol. glycerol-3-phosphate acyltransferase (C16:1) (EC 2.3.1.15), encoded by HMPREF9083_RS01715 and HMPREF9083_RS01820.
- 1-hexadec-9-enoyl-sn-glycerol 3-phosphate + cis-hexadec-9-enoyl-[acyl-carrier protein] (n-C16:1) -> acyl carrier protein + 1,2-dihexadec-9-enoyl-sn-glycerol 3-phosphate in the cytosol. 1-hexadec-7-enoyl-sn-glycerol 3-phosphate O-acyltransferase (n-C16:1) (EC 2.3.1.51), encoded by HMPREF9083_RS01835.
- CTP + proton + 1,2-dihexadec-9-enoyl-sn-glycerol 3-phosphate -> CDP-1,2-dihexadec-9-enoylglycerol + Diphosphate in the cytosol. CDP-diacylglycerol synthetase (n-C16:1) (EC 2.7.7.41), encoded by HMPREF9083_RS00220.
- CDP-1,2-dihexadec-9-enoylglycerol + L-serine -> CMP + proton + phosphatidylserine (dihexadec-9-enoyl, n-C16:1) in the cytosol. Phosphatidylserine syntase (n-C16:1) (EC 2.7.8.8), encoded by HMPREF9083_RS01565.
- proton + phosphatidylserine (dihexadec-9-enoyl, n-C16:1) -> Carbon dioxide + phosphatidylethanolamine (dihexadec-9enoyl, n-C16:1) in the cytosol. Phosphatidylserine decarboxylase (n-C16:1) (EC 4.1.1.65), encoded by HMPREF9083_RS01570.
- Glycerol 3-phosphate + Octadecanoyl-ACP (n-C18:0ACP) -> 1-octadecanoyl-sn-glycerol 3-phosphate + acyl carrier protein in the cytosol. glycerol-3-phosphate acyltransferase (C18:0) (EC 2.3.1.15), encoded by HMPREF9083_RS01715 and HMPREF9083_RS01820.
- 1-octadecanoyl-sn-glycerol 3-phosphate + Octadecanoyl-ACP (n-C18:0ACP) -> acyl carrier protein + 1,2-dioctadecanoyl-sn-glycerol 3-phosphate in the cytosol. 1-octadecanoyl-sn-glycerol 3-phosphate O-acyltransferase (n-C18:0) (EC 2.3.1.51), encoded by HMPREF9083_RS01835.
- Glycerol 3-phosphate + cis-octadec-11-enoyl-[acyl-carrier protein] (n-C18:1) -> 1-octadec-11-enoyl-sn-glycerol 3-phosphate + acyl carrier protein in the cytosol. glycerol-3-phosphate acyltransferase (C18:1) (EC 2.3.1.15), encoded by HMPREF9083_RS01715 and HMPREF9083_RS01820.
- 1-octadec-11-enoyl-sn-glycerol 3-phosphate + cis-octadec-11-enoyl-[acyl-carrier protein] (n-C18:1) -> acyl carrier protein + 1,2-dioctadec-11-enoyl-sn-glycerol 3-phosphate in the cytosol. 1-octadec-7-enoyl-sn-glycerol 3-phosphate O-acyltransferase (n-C18:1) (EC 2.3.1.51), encoded by HMPREF9083_RS01835.
- CTP + proton + 1,2-dioctadec-11-enoyl-sn-glycerol 3-phosphate -> CDP-1,2-dioctadec-11-enoylglycerol + Diphosphate in the cytosol. CDP-diacylglycerol synthetase (n-C18:1) (EC 2.7.7.41), encoded by HMPREF9083_RS00220.
- CDP-1,2-dioctadec-11-enoylglycerol + L-serine -> CMP + proton + phosphatidylserine (dioctadec-11-enoyl, n-C18:1) in the cytosol. Phosphatidylserine syntase (n-C18:1) (EC 2.7.8.8), encoded by HMPREF9083_RS01565.
- proton + phosphatidylserine (dioctadec-11-enoyl, n-C18:1) -> Carbon dioxide + phosphatidylethanolamine (dioctadec-11-enoyl, n-C18:1) in the cytosol. Phosphatidylserine decarboxylase (n-C18:1) (EC 4.1.1.65), encoded by HMPREF9083_RS01570.
- Glycerol 3-phosphate + Nicotinamide adenine dinucleotide <-> Dihydroxyacetone phosphate + proton + Nicotinamide adenine dinucleotide - reduced in the cytosol. Glycerol-3-Phosphate Dehydrogenase (NAD) (EC 1.1.1.94), encoded by HMPREF9083_RS01815.
- Dihydroxyacetone phosphate + Water -> glycerone + hydrogenphosphate in the cytosol. Alkaline Phosphatase (EC 3.1.3.1), encoded by HMPREF9083_RS04315.
- Glycerol 3-phosphate + Nicotinamide adenine dinucleotide phosphate -> Dihydroxyacetone phosphate + proton + Nicotinamide adenine dinucleotide phosphate - reduced in the cytosol. glycerol-3-phosphate dehydrogenase (NADP) (EC 1.1.1.94), encoded by HMPREF9083_RS01815.